Organism: Brassica napus
Source: MapMan bin assignment (PLAZA 5.0)

Subgroup 1 (40):
A09p34660, C06p28760, C03p54140, A07p07600, C07p11370, A03p32170, C03p11110, C05p30760, C04p06800, A01p37970, C01p48200, A10p30420, C09p74460, C06p13730, C04p12460, A06p01950, A09p12970, A07p08280, A03p09540, C09p70860, A07p26370, A10p20140, A05p10090, C07p12820, A05p19110,
A05p05860, A09p48660, C08p31000, C09p00400, BNapus_Darmor_BZH_scaffold_38p02300, A05p33370, C09p15360, C09p56600, A10p33550, C05p50370, A09p00460, C06p07470, A02p05650, A03p43830, C03p39200

Subgroup 2 (2):
A01p21260, C01p26570

Subgroup 3 (3):
C04p60020, A04p23580, C03p20350

MapMan bin: Multi-process regulation > Rop-GTPase regulatory system > RopGEF guanine nucleotide exchange factor activities
Identifier: 27.4.3
Parent bin: Multi-process regulation > Rop-GTPase regulatory system
Child terms with annotated genes: Multi-process regulation > Rop-GTPase regulatory system > RopGEF guanine nucleotide exchange factor activities > exchange factor (PRONE) (40); Multi-process regulation > Rop-GTPase regulatory system > RopGEF guanine nucleotide exchange factor activities > exchange factor (DHR2) (2); Multi-process regulation > Rop-GTPase regulatory system > RopGEF guanine nucleotide exchange factor activities > exchange factor (SWAP70) (3)
